Lysine biosynthesis in Candidatus Protochlamydia naegleriophila KNic

Genome GCF_001499655.1 (Chlamydiota); 5 of 12 orthologous groups present.

- MetL1, Aspartate kinase (COG0527; EC 2.7.2.4): PNK_RS06755 (WP_032125700.1, 259 aa)
- Asd, Aspartate-semialdehyde dehydrogenase (COG0136; EC 1.2.1.11): PNK_RS03845 (WP_079992795.1, 357 aa)
- DapA, 4-hydroxy-tetrahydrodipicolinate synthase (COG0329; EC 4.3.3.7): PNK_RS07445 (WP_059061256.1, 303 aa)
- DapB, 4-hydroxy-tetrahydrodipicolinate reductase (COG0289; EC 1.17.1.8): PNK_RS07440 (WP_059061255.1, 233 aa)
- DapF, Diaminopimelate epimerase (COG0253; EC 5.1.1.7): PNK_RS09530 (WP_059061728.1, 268 aa)
Not found in this genome: DapD (COG2171), AbgB (COG1473), LysA (COG0019), ARO8 (COG1167), LysX (COG0189), Lys2b (COG3320), Saccharopine reductase (COG1748)
